Pathway: Citrate cycle (TCA cycle) - Oxalobacter formigenes
KEGG pathway ofo00020
Organism: Oxalobacter formigenes (Prokaryotes > Bacteria > Betaproteobacteria > Oxalobacter)
The steps and any description are KEGG's general ones. This genome's genes are matched to them by orthology.
Class: Metabolism > Carbohydrate metabolism

## Citrate cycle, first carbon oxidation, oxaloacetate => 2-oxoglutarate (module M00010, complete in this genome)
(1) Oxaloacetate + Acetyl-CoA <=> Citrate. Citrate + CoA <=> Acetyl-CoA + H2O + Oxaloacetate (R00351, EC 2.3.3.1). Catalysed by citrate synthase: gltA (BRW83_1796).
(2) Citrate <=> Isocitrate. Citrate <=> cis-Aconitate + H2O (R01325, EC 4.2.1.3). Catalysed by aconitate hydratase A / 2-methylisocitrate dehydratase: acn (BRW83_2112). Then: Isocitrate <=> cis-Aconitate + H2O (R01900, EC 4.2.1.3). Catalysed by aconitate hydratase A / 2-methylisocitrate dehydratase: acn. Alternatively: Citrate <=> Isocitrate (R01324, EC 4.2.1.3). Catalysed by aconitate hydratase A / 2-methylisocitrate dehydratase: acn.
(3) Isocitrate => 2-Oxoglutarate. Isocitrate + NADP+ <=> Oxalosuccinate + NADPH + H+ (R01899, EC 1.1.1.42). Catalysed by isocitrate dehydrogenase: icd (BRW83_0238). Then: Oxalosuccinate <=> 2-Oxoglutarate + CO2 (R00268, EC 1.1.1.42). Catalysed by isocitrate dehydrogenase: icd. Alternatively: Isocitrate + NADP+ <=> 2-Oxoglutarate + CO2 + NADPH + H+ (R00267, EC 1.1.1.42). Catalysed by isocitrate dehydrogenase: icd.

## Pyruvate oxidation, pyruvate => acetyl-CoA (module M00307, complete in this genome)
(1) Pyruvate + Thiamin diphosphate => 2-(alpha-Hydroxyethyl)thiamine diphosphate. Pyruvate + Thiamin diphosphate <=> 2-(alpha-Hydroxyethyl)thiamine diphosphate + CO2 (R00014, EC 1.2.4.1). Catalysed by pyruvate dehydrogenase E1 component: aceE (BRW83_0480).
(2) 2-(alpha-Hydroxyethyl)thiamine diphosphate + Enzyme N6-(lipoyl)lysine <=> [Dihydrolipoyllysine-residue acetyltransferase] S-acetyldihydrolipoyllysine + Thiamin diphosphate (R03270, EC 1.2.4.1). Catalysed by pyruvate dehydrogenase E1 component: aceE.
(3) [Dihydrolipoyllysine-residue acetyltransferase] S-acetyldihydrolipoyllysine <=> Acetyl-CoA + Enzyme N6-(dihydrolipoyl)lysine. Acetyl-CoA + Enzyme N6-(dihydrolipoyl)lysine <=> CoA + [Dihydrolipoyllysine-residue acetyltransferase] S-acetyldihydrolipoyllysine (R02569, EC 2.3.1.12). Catalysed by pyruvate dehydrogenase E2 component (dihydrolipoyllysine-residue acetyltransferase): BRW83_0481.
Alternative to steps 1-3: Pyruvate => Acetyl-CoA. Pyruvate + CoA + NAD+ <=> Acetyl-CoA + CO2 + NADH + H+ (R00209, EC 1.2.1.104). Catalysed by pyruvate dehydrogenase E1 component: aceE; dihydrolipoyl dehydrogenase: lpdA (BRW83_0482), lpd (BRW83_1791); pyruvate dehydrogenase E2 component (dihydrolipoyllysine-residue acetyltransferase): BRW83_0481.
(4) Enzyme N6-(dihydrolipoyl)lysine <=> Enzyme N6-(lipoyl)lysine. Enzyme N6-(dihydrolipoyl)lysine + NAD+ <=> Enzyme N6-(lipoyl)lysine + NADH + H+ (R07618, EC 1.8.1.4). Catalysed by dihydrolipoyl dehydrogenase: lpdA, lpd.

## Citrate cycle (TCA cycle, Krebs cycle) (module M00009, partly present)
(1) Acetyl-CoA + Oxaloacetate <=> Citrate. Reaction R00351 (gltA), as in step 1 of module M00010.
(2) Citrate <=> Isocitrate. Reaction R01325 (acn), as in step 2 of module M00010. Then: Reaction R01900 (acn), as in step 2 of module M00010. Alternatively: Reaction R01324 (acn), as in step 2 of module M00010.
(3) Isocitrate => 2-Oxoglutarate. Reaction R01899 (icd), as in step 3 of module M00010. Then: Reaction R00268 (icd), as in step 3 of module M00010. Alternatively: Reaction R00267 (icd), as in step 3 of module M00010.
(4) 2-Oxoglutarate + Enzyme N6-(lipoyl)lysine => [Dihydrolipoyllysine-residue succinyltransferase] S-succinyldihydrolipoyllysine. 2-Oxoglutarate + Thiamin diphosphate <=> 3-Carboxy-1-hydroxypropyl-ThPP + CO2 (R00621, EC 1.2.4.2). Catalysed by 2-oxoglutarate dehydrogenase E1 component: sucA (BRW83_1793). Then: 3-Carboxy-1-hydroxypropyl-ThPP + Enzyme N6-(lipoyl)lysine <=> [Dihydrolipoyllysine-residue succinyltransferase] S-succinyldihydrolipoyllysine + Thiamin diphosphate (R03316, EC 1.2.4.2). Catalysed by 2-oxoglutarate dehydrogenase E1 component: sucA. Alternatively: 2-Oxoglutarate + Enzyme N6-(lipoyl)lysine <=> [Dihydrolipoyllysine-residue succinyltransferase] S-succinyldihydrolipoyllysine + CO2 (R01700, EC 1.2.4.2). Catalysed by 2-oxoglutarate dehydrogenase E1 component: sucA.
(5) [Dihydrolipoyllysine-residue succinyltransferase] S-succinyldihydrolipoyllysine <=> Succinyl-CoA + Enzyme N6-(dihydrolipoyl)lysine. Succinyl-CoA + Enzyme N6-(dihydrolipoyl)lysine <=> CoA + [Dihydrolipoyllysine-residue succinyltransferase] S-succinyldihydrolipoyllysine (R02570, EC 2.3.1.61). Catalysed by 2-oxoglutarate dehydrogenase E2 component (dihydrolipoamide succinyltransferase): sucB (BRW83_1792).
(6) Enzyme N6-(dihydrolipoyl)lysine <=> Enzyme N6-(lipoyl)lysine. Reaction R07618 (lpdA, lpd), as in step 4 of module M00307.
(7) Succinyl-CoA <=> Succinate. ATP + Succinate + CoA <=> ADP + Orthophosphate + Succinyl-CoA (R00405, EC 6.2.1.5). Catalysed by succinyl-CoA synthetase alpha subunit: sucD (BRW83_0533); succinyl-CoA synthetase beta subunit: sucC (BRW83_0532). Alternatively: Succinyl-CoA + Acetate <=> Acetyl-CoA + Succinate (R10343, EC 2.8.3.18). Catalysed by succinyl-CoA:acetate CoA-transferase: cat1 (BRW83_0203).
(8) Succinate <=> Fumarate. Reaction R02164. No gene is listed for this step.
(9) Fumarate <=> (S)-Malate. (S)-Malate <=> Fumarate + H2O (R01082, EC 4.2.1.2). Catalysed by fumarate hydratase, class I: fumA (BRW83_1987).
(10) (S)-Malate => Oxaloacetate. Reaction R00342 or R00361. No gene is listed for this step.

## Further reactions
Pyruvate => Oxaloacetate. ATP + Pyruvate + HCO3- <=> ADP + Orthophosphate + Oxaloacetate (R00344, EC 6.4.1.1). Catalysed by pyruvate carboxylase: cfiB (BRW83_0353).

## Modules complete in this genome
Citrate cycle, first carbon oxidation, oxaloacetate => 2-oxoglutarate (M00010)
Pyruvate oxidation, pyruvate => acetyl-CoA (M00307)
